Tetrahydrofolate interconversion in Slackia heliotrinireducens DSM 20476

Class: One-carbon metabolism. Proteins placed by automatic annotation (unreviewed entries).

Member: glycine hydroxymethyltransferase (EC 2.1.2.1). Genes: glyA (Shel_21550, C7N8D0)
  (6R)-5,10-methylene-5,6,7,8-tetrahydrofolate + glycine + H2O = (6S)-5,6,7,8-tetrahydrofolate + L-serine [RHEA:15481]
Member: methylenetetrahydrofolate reductase (NADH) (EC 1.5.1.54); methylenetetrahydrofolate reductase [NAD(P)H] (EC 1.5.1.20). Genes: Shel_23510 (C7N1R9)
  (6S)-5-methyl-5,6,7,8-tetrahydrofolate + NAD(+) = (6R)-5,10-methylene-5,6,7,8-tetrahydrofolate + NADH + H(+) [RHEA:19821]
Member: formate--tetrahydrofolate ligase (EC 6.3.4.3). Genes: fhs (Shel_24910, C7N2J1), fhs (Shel_20990, C7N875)
  (6S)-5,6,7,8-tetrahydrofolate + formate + ATP = (6R)-10-formyltetrahydrofolate + ADP + phosphate [RHEA:20221]
Member: methylenetetrahydrofolate dehydrogenase (NADP(+)) (EC 1.5.1.5); methenyltetrahydrofolate cyclohydrolase (EC 3.5.4.9). Genes: folD (Shel_24890, C7N2I9)
  (6R)-5,10-methylene-5,6,7,8-tetrahydrofolate + NADP(+) = (6R)-5,10-methenyltetrahydrofolate + NADPH [RHEA:22812]
  (6R)-5,10-methenyltetrahydrofolate + H2O = (6R)-10-formyltetrahydrofolate + H(+) [RHEA:23700]
Member: methenyltetrahydrofolate cyclohydrolase (EC 3.5.4.9); methylenetetrahydrofolate dehydrogenase (NADP(+)) (EC 1.5.1.5). Genes: folD (Shel_20930, C7N869)
  (6R)-5,10-methenyltetrahydrofolate + H2O = (6R)-10-formyltetrahydrofolate + H(+) [RHEA:23700]
  (6R)-5,10-methylene-5,6,7,8-tetrahydrofolate + NADP(+) = (6R)-5,10-methenyltetrahydrofolate + NADPH [RHEA:22812]
